L-phenylalanine degradation in Luteibaculum oceani

Class: Amino-acid degradation. Proteins placed by automatic annotation (unreviewed entries).

Other members. Genes: fahA (FRX97_05380, A0A5C6VEC0)
